Organism: Trifolium pratense

Inferred computationally, by protein orthology, from the curated rice pathway; names of forms and residue numbers follow that pathway's proteins.

Steps (the source gives no order):

Step 1: Localization of DEX1
Outputs: Homologues of DEX1
Takes place in: endoplasmic reticulum membrane
Where:
  Homologues of DEX1 = any of Tp57577_TGAC_v2_gene6686, Tp57577_TGAC_v2_gene5272

Step 2: Localization of DPW
Outputs: Tp57577_TGAC_v2_gene19352
Takes place in: plastid

Genes (3): Tp57577_TGAC_v2_gene19352, Tp57577_TGAC_v2_gene5272, Tp57577_TGAC_v2_gene6686

These steps make up the pathway: Anther and pollen development
Plant Reactome R-TPR-8986768; GO: anther development (GO:0048653)

Part of: Reproductive structure development